Organism: Trifolium pratense
Source: MapMan bin assignment (PLAZA 5.0)

SCC2-SCC4 adherin complex (3):
TPR.G30761, TPR.G15403, TPR.G10018

Adherin-recruiting kinase (2):
TPR.G32121, TPR.G32138

MapMan bin: Cell cycle organisation > mitosis and meiosis > sister chromatid separation > cohesin loading
Identifier: 13.3.4.2
Parent bin: Cell cycle organisation > mitosis and meiosis > sister chromatid separation
Child terms with annotated genes: Cell cycle organisation > mitosis and meiosis > sister chromatid separation > cohesin loading > SCC2-SCC4 adherin complex (3); Cell cycle organisation > mitosis and meiosis > sister chromatid separation > cohesin loading > adherin-recruiting kinase (CDC7) (2)
